Pathway: Exopolysaccharide biosynthesis - Pontibacillus chungwhensis
KEGG pathway pchu00543
Organism: Pontibacillus chungwhensis (Prokaryotes > Bacteria > Bacilli > Pontibacillus)
Derived from the reference map by orthology, which does not show that the pathway is active here.
Class: Metabolism > Glycan biosynthesis and metabolism

Genes
* QNI29_18195: MraY family glycosyltransferase [K02851; EC 2.7.8.33, 2.7.8.35]
* cysE (QNI29_00620): serine O-acetyltransferase [K00640; EC 2.3.1.30]
